# C1QL1
Organism: Bos taurus

Receptors in cell-cell communication lists:
ADGRB3: listed by ConnectomeDB2025; inferred from the human pair; PMID 21262840